Gluconeogenesis in Paludibacter propionicigenes WB4

Class: Carbohydrate biosynthesis. Proteins placed by automatic annotation (unreviewed entries).

Member: glucose-6-phosphate isomerase (EC 5.3.1.9). Genes: pgi (Palpr_3045, E4T8R4)
  alpha-D-glucose 6-phosphate = beta-D-fructose 6-phosphate [RHEA:11816]
Member: triose-phosphate isomerase (EC 5.3.1.1). Genes: tpiA (Palpr_1264, E4T3W7)
  D-glyceraldehyde 3-phosphate = dihydroxyacetone phosphate [RHEA:18585]
Member: phosphoenolpyruvate carboxykinase (ATP) (EC 4.1.1.49). Genes: pckA (Palpr_2112, E4T6A4)
  oxaloacetate + ATP = phosphoenolpyruvate + ADP + CO2 [RHEA:18617]
